Pathway: Lysine biosynthesis - Bilophila wadsworthia
KEGG pathway bws00300
Organism: Bilophila wadsworthia (Prokaryotes > Bacteria > Thermodesulfobacteriota > Bilophila)
The steps and any description are KEGG's general ones. This genome's genes are matched to them by orthology.
Only part of this genome's gene assignments is listed here.
Class: Metabolism > Amino acid metabolism

## Reactions
  (2S,4S)-4-Hydroxy-2,3,4,5-tetrahydrodipicolinate => 2,3,4,5-Tetrahydrodipicolinate. 2,3,4,5-Tetrahydrodipicolinate + NAD+ + H2O <=> (2S,4S)-4-Hydroxy-2,3,4,5-tetrahydrodipicolinate + NADH + H+ (R04198, EC 1.17.1.8). Catalysed by 4-hydroxy-tetrahydrodipicolinate reductase: WCP94_003722.
  (2S,4S)-4-Hydroxy-2,3,4,5-tetrahydrodipicolinate => 2,3,4,5-Tetrahydrodipicolinate. 2,3,4,5-Tetrahydrodipicolinate + NADP+ + H2O <=> (2S,4S)-4-Hydroxy-2,3,4,5-tetrahydrodipicolinate + NADPH + H+ (R04199, EC 1.17.1.8). Catalysed by 4-hydroxy-tetrahydrodipicolinate reductase: WCP94_003722.
  (2R,3R)-3-Methylornithinyl-N6-lysine => (2R,3R)-3-Methylglutamyl-5-semialdehyde-N6-lysine. (2R,3R)-3-Methylornithinyl-N6-lysine + NAD+ + H2O <=> (2R,3R)-3-Methylglutamyl-5-semialdehyde-N6-lysine + Ammonia + NADH + H+ (R10012, EC 1.4.1.-). Catalysed by 3-methylornithyl-N6-L-lysine dehydrogenase: WCP94_000321.
  meso-2,6-Diaminoheptanedioate => UDP-N-acetylmuramoyl-L-alanyl-gamma-D-glutamyl-meso-2,6-diaminopimelate. ATP + UDP-N-acetylmuramoyl-L-alanyl-D-glutamate + meso-2,6-Diaminoheptanedioate <=> ADP + Orthophosphate + UDP-N-acetylmuramoyl-L-alanyl-gamma-D-glutamyl-meso-2,6-diaminopimelate (R02788, EC 6.3.2.13). Catalysed by UDP-N-acetylmuramoyl-L-alanyl-D-glutamate--2,6-diaminopimelate ligase: WCP94_002595.

## Modules complete in this genome
  Lysine biosynthesis, DAP dehydrogenase pathway, aspartate => lysine (M00526)
  Lysine biosynthesis, DAP aminotransferase pathway, aspartate => lysine (M00527)
